Capsule polysaccharide biosynthesis in Liquorilactobacillus oeni DSM 19972

Class: Capsule biogenesis. Proteins placed by automatic annotation (unreviewed entries).

Member: non-specific protein-tyrosine kinase (EC 2.7.10.2). Genes: FD46_GL001670 (A0A0R1MJ86)
  L-tyrosyl-[protein] + ATP = O-phospho-L-tyrosyl-[protein] + ADP + H(+) [RHEA:10596]
